MapMan bin: Chromatin organisation > post-translational histone modification > histone acetylation > NuA4 histone acetyltransferase complex > Piccolo module
Species: Capsicum annuum
Database: MapMan bin assignment (PLAZA 5.0)
Identifier: 12.3.1.1.1
Parent bin: Chromatin organisation > post-translational histone modification > histone acetylation > NuA4 histone acetyltransferase complex
Child terms with annotated genes: Chromatin organisation > post-translational histone modification > histone acetylation > NuA4 histone acetyltransferase complex > Piccolo module > component EPL1 (2); Chromatin organisation > post-translational histone modification > histone acetylation > NuA4 histone acetyltransferase complex > Piccolo module > component EAF6 (2); Chromatin organisation > post-translational histone modification > histone acetylation > NuA4 histone acetyltransferase complex > Piccolo module > acetyltransferase component HAM (4); Chromatin organisation > post-translational histone modification > histone acetylation > NuA4 histone acetyltransferase complex > Piccolo module > methylation reader component ING1 (2)

Chromatin organisation > post-translational histone modification > histone acetylation > NuA4 histone acetyltransferase complex > Piccolo module > component EPL1 (2):
CAN.G1586.1, CAN.G809.69

Chromatin organisation > post-translational histone modification > histone acetylation > NuA4 histone acetyltransferase complex > Piccolo module > component EAF6 (2):
CAN.G896.9, CAN.G2012.3

Chromatin organisation > post-translational histone modification > histone acetylation > NuA4 histone acetyltransferase complex > Piccolo module > acetyltransferase component HAM (4):
CAN.G255.14, CAN.G1733.7, CAN.G222.83, CAN.G959.48

Chromatin organisation > post-translational histone modification > histone acetylation > NuA4 histone acetyltransferase complex > Piccolo module > methylation reader component ING1 (2):
CAN.G1588.4 CAN.G960.51
